Pathway: Amino sugar and nucleotide sugar metabolism - Planococcus shixiaomingii
KEGG pathway pshx00520
Organism: Planococcus shixiaomingii (Prokaryotes > Bacteria > Bacilli > Planococcus)
The steps and any description are KEGG's general ones. This genome's genes are matched to them by orthology.
Only part of this genome's gene assignments is listed here.
Class: Metabolism > Glycan biosynthesis and metabolism

UDP-MurNAc biosynthesis, Fru-6P => UDP-MurNAc (module M00995, complete in this genome)
1) D-Fructose 6-phosphate => D-Glucosamine 6-phosphate. L-Glutamine + D-Fructose 6-phosphate <=> L-Glutamate + D-Glucosamine 6-phosphate (R00768, EC 2.6.1.16). Catalysed by glutamine---fructose-6-phosphate transaminase (isomerizing): glmS (QWY21_00980), QWY21_04365.
2) D-Glucosamine 6-phosphate <=> alpha-D-Glucosamine 1-phosphate. alpha-D-Glucosamine 1-phosphate <=> D-Glucosamine 6-phosphate (R02060, EC 5.4.2.10). Catalysed by phosphoglucosamine mutase: glmM (QWY21_00975).
3) alpha-D-Glucosamine 1-phosphate => N-Acetyl-alpha-D-glucosamine 1-phosphate. Acetyl-CoA + alpha-D-Glucosamine 1-phosphate <=> CoA + N-Acetyl-alpha-D-glucosamine 1-phosphate (R05332, EC 2.3.1.157). Catalysed by bifunctional UDP-N-acetylglucosamine pyrophosphorylase / glucosamine-1-phosphate N-acetyltransferase: glmU (QWY21_00270).
4) N-Acetyl-alpha-D-glucosamine 1-phosphate => UDP-N-acetyl-alpha-D-glucosamine. UTP + N-Acetyl-alpha-D-glucosamine 1-phosphate <=> Diphosphate + UDP-N-acetyl-alpha-D-glucosamine (R00416, EC 2.7.7.23). Catalysed by bifunctional UDP-N-acetylglucosamine pyrophosphorylase / glucosamine-1-phosphate N-acetyltransferase: glmU.
5) UDP-N-acetyl-alpha-D-glucosamine => UDP-N-acetyl-3-(1-carboxyvinyl)-D-glucosamine. Phosphoenolpyruvate + UDP-N-acetyl-alpha-D-glucosamine <=> UDP-N-acetyl-3-(1-carboxyvinyl)-D-glucosamine + Orthophosphate (R00660, EC 2.5.1.7). Catalysed by UDP-N-acetylglucosamine 1-carboxyvinyltransferase: murA (QWY21_15520), QWY21_15650.
6) UDP-N-acetyl-3-(1-carboxyvinyl)-D-glucosamine => UDP-N-acetylmuramate. UDP-N-acetylmuramate + NAD+ <=> UDP-N-acetyl-3-(1-carboxyvinyl)-D-glucosamine + NADH + H+ (R03191, EC 1.3.1.98). Catalysed by UDP-N-acetylmuramate dehydrogenase: murB (QWY21_02510). Alternatively: UDP-N-acetylmuramate + NADP+ <=> UDP-N-acetyl-3-(1-carboxyvinyl)-D-glucosamine + NADPH + H+ (R03192, EC 1.3.1.98). Catalysed by UDP-N-acetylmuramate dehydrogenase: murB.

UDP-Glc biosynthesis, Glc => UDP-Glc (module M00549, complete in this genome)
1) alpha-D-Glucose => alpha-D-Glucose 6-phosphate. ATP + alpha-D-Glucose <=> ADP + alpha-D-Glucose 6-phosphate (R01786, EC 2.7.1.2). Catalysed by glucokinase: QWY21_04950.
2) alpha-D-Glucose 6-phosphate <=> D-Glucose 1-phosphate. D-Glucose 1-phosphate <=> alpha-D-Glucose 6-phosphate (R00959, EC 5.4.2.2). Catalysed by phosphoglucomutase: QWY21_05755.
3) D-Glucose 1-phosphate <=> UDP-glucose. UTP + D-Glucose 1-phosphate <=> Diphosphate + UDP-glucose (R00289, EC 2.7.7.9). Catalysed by UTP--glucose-1-phosphate uridylyltransferase: galU (QWY21_14450).

UDP-Gal biosynthesis, Gal => UDP-Gal (module M00554, complete in this genome)
1) alpha-D-Galactose => alpha-D-Galactose 1-phosphate. ATP + alpha-D-Galactose <=> ADP + alpha-D-Galactose 1-phosphate (R01092, EC 2.7.1.6). Catalysed by galactokinase: QWY21_18975.
2) alpha-D-Galactose 1-phosphate <=> UDP-alpha-D-galactose. UDP-glucose + alpha-D-Galactose 1-phosphate <=> D-Glucose 1-phosphate + UDP-alpha-D-galactose (R00955, EC 2.7.7.12). Catalysed by UDPglucose--hexose-1-phosphate uridylyltransferase: galT (QWY21_18985).

UDP-GlcA/GalA biosynthesis, UDP-Glc => UDP-GlcA => UDP-GalA (module M00999, complete in this genome)
1) UDP-glucose => UDP-glucuronate. UDP-glucose + H2O + 2 NAD+ <=> UDP-glucuronate + 2 NADH + 2 H+ (R00286, EC 1.1.1.22). Catalysed by UDPglucose 6-dehydrogenase: QWY21_15190.
2) UDP-glucuronate <=> UDP-D-galacturonate (R01385, EC 5.1.3.6). Catalysed by UDP-glucuronate 4-epimerase: QWY21_14525.

Further reactions
UDP-glucose <=> UDP-alpha-D-galactose (R00291, EC 5.1.3.2). Catalysed by UDP-glucose 4-epimerase: galE (QWY21_15105), galE (QWY21_18980).
D-Glucosamine 6-phosphate => D-Fructose 6-phosphate. D-Glucosamine 6-phosphate + H2O <=> D-Fructose 6-phosphate + Ammonia (R00765, EC 3.5.99.6). Catalysed by glucosamine-6-phosphate deaminase: nagB (QWY21_03310).
UDP-N-acetyl-alpha-D-glucosamine <=> UDP-N-acetyl-D-mannosamine (R00420, EC 5.1.3.14). Catalysed by UDP-N-acetylglucosamine 2-epimerase (non-hydrolysing): wecB (QWY21_15580).
N-Acetyl-D-mannosamine 6-phosphate <=> N-Acetyl-D-glucosamine 6-phosphate. N-Acetyl-D-glucosamine 6-phosphate <=> N-Acetyl-D-mannosamine 6-phosphate (R02087, EC 5.1.3.9). Catalysed by N-acylglucosamine-6-phosphate 2-epimerase: QWY21_11255.
N-Acetyl-D-glucosamine 6-phosphate => D-Glucosamine 6-phosphate. N-Acetyl-D-glucosamine 6-phosphate + H2O <=> D-Glucosamine 6-phosphate + Acetate (R02059, EC 3.5.1.25). Catalysed by N-acetylglucosamine-6-phosphate deacetylase: nagA (QWY21_03305).
N-Acetyl-D-glucosamine => N-Acetyl-D-glucosamine 6-phosphate. Protein N(pi)-phospho-L-histidine + N-Acetyl-D-glucosamine <=> Protein histidine + N-Acetyl-D-glucosamine 6-phosphate (R05199, EC 2.7.1.193). Catalysed by N-acetylglucosamine PTS system EIICBA or EIICB component: nagE (QWY21_03300).
Chitobiose => N-Acetyl-D-glucosamine. Chitobiose + H2O <=> 2 N-Acetyl-D-glucosamine (R00022, EC 3.2.1.52). Catalysed by beta-N-acetylhexosaminidase: nagZ (QWY21_03260), QWY21_03290.
N-Acetylmuramic acid 6-phosphate <=> N-Acetyl-D-glucosamine 6-phosphate. (R)-Lactate + N-Acetyl-D-glucosamine 6-phosphate <=> N-Acetylmuramic acid 6-phosphate + H2O (R08555, EC 4.2.1.126). Catalysed by N-acetylmuramic acid 6-phosphate etherase: murQ (QWY21_03270).
alpha-D-Glucose 6-phosphate <=> beta-D-Fructose 6-phosphate (R02740, EC 5.3.1.9). Catalysed by glucose-6-phosphate isomerase: QWY21_14065.
alpha-D-Glucose 6-phosphate <=> D-Fructose 6-phosphate (R13199, EC 5.3.1.9). Catalysed by glucose-6-phosphate isomerase: QWY21_14065.
D-Glucose 1-phosphate <=> ADP-glucose. ATP + D-Glucose 1-phosphate <=> Diphosphate + ADP-glucose (R00948, EC 2.7.7.27). Catalysed by glucose-1-phosphate adenylyltransferase: QWY21_01675, QWY21_01680.
1,4-beta-D-Xylan => D-Xylose. D-Xylose + 1,4-beta-D-Xylan <=> 1,4-beta-D-Xylan + H2O (R01433, EC 3.2.1.37). Catalysed by xylan 1,4-beta-xylosidase: QWY21_03150.
D-Fructose => D-Fructose 6-phosphate. ATP + D-Fructose <=> ADP + D-Fructose 6-phosphate (R00760, EC 2.7.1.4). Catalysed by fructokinase: QWY21_11020, QWY21_16825.
D-Glucose => alpha-D-Glucose 6-phosphate. Protein N(pi)-phospho-L-histidine + D-Glucose <=> Protein histidine + alpha-D-Glucose 6-phosphate (R02738, EC 2.7.1.199). Catalysed by maltose/glucose PTS system EIICB component: QWY21_11260; glucose PTS system EIICBA or EIICB component: ptsG (QWY21_19105).

Modules complete in this genome
UDP-Glc biosynthesis, Glc => UDP-Glc (M00549)
UDP-Gal biosynthesis, Gal => UDP-Gal (M00554)
UDP-GlcNAc biosynthesis, prokaryotes, Fru-6P => UDP-GlcNAc (M00909)
UDP-MurNAc biosynthesis, Fru-6P => UDP-MurNAc (M00995)
UDP-GlcA/GalA biosynthesis, UDP-Glc => UDP-GlcA => UDP-GalA (M00999)
